Pyridoxine 5'-phosphate biosynthesis in Pontibacter chinhatensis

Class: Cofactor biosynthesis. Proteins placed by automatic annotation (unreviewed entries).

Sub-pathway: pyridoxine 5'-phosphate from D-erythrose 4-phosphate
Step 5 of 5: pyridoxine 5'-phosphate synthase (EC 2.6.99.2). Genes: pdxJ (SAMN05421739_10948, A0A1I2YQU0)
  3-amino-2-oxopropyl phosphate + 1-deoxy-D-xylulose 5-phosphate = pyridoxine 5'-phosphate + phosphate + 2 H2O + H(+) [RHEA:15265]
